A KEGG organism pathway
Organism: Blautia massiliensis (Prokaryotes > Bacteria > Clostridia > Blautia)
Derived from the reference map by orthology, which does not show that the pathway is active here.

## Reactions
- UDP-N-acetyl-alpha-D-glucosamine => UDP-N-acetyl-3-(1-carboxyvinyl)-D-glucosamine. Phosphoenolpyruvate + UDP-N-acetyl-alpha-D-glucosamine <=> UDP-N-acetyl-3-(1-carboxyvinyl)-D-glucosamine + Orthophosphate (R00660, EC 2.5.1.7). Catalysed by UDP-N-acetylglucosamine 1-carboxyvinyltransferase: murA (LK422_14275), LK422_16655.
- UDP-N-acetyl-3-(1-carboxyvinyl)-D-glucosamine => UDP-N-acetylmuramate. UDP-N-acetylmuramate + NAD+ <=> UDP-N-acetyl-3-(1-carboxyvinyl)-D-glucosamine + NADH + H+ (R03191, EC 1.3.1.98). Catalysed by UDP-N-acetylmuramate dehydrogenase: murB (LK422_13075).
- UDP-N-acetylmuramate => UDP-N-acetylmuramoyl-L-alanine. ATP + UDP-N-acetylmuramate + L-Alanine <=> ADP + Orthophosphate + UDP-N-acetylmuramoyl-L-alanine (R03193, EC 6.3.2.8). Catalysed by UDP-N-acetylmuramate--alanine ligase: murC (LK422_02445).
- UDP-N-acetylmuramoyl-L-alanine => UDP-N-acetylmuramoyl-L-alanyl-D-glutamate. ATP + UDP-N-acetylmuramoyl-L-alanine + D-Glutamate <=> ADP + Orthophosphate + UDP-N-acetylmuramoyl-L-alanyl-D-glutamate (R02783, EC 6.3.2.9). Catalysed by UDP-N-acetylmuramoylalanine--D-glutamate ligase: murD (LK422_14285).
- UDP-N-acetylmuramoyl-L-alanyl-gamma-D-glutamyl-L-lysine + D-Alanyl-D-alanine => UDPMurNAc(oyl-L-Ala-D-gamma-Glu-L-Lys-D-Ala-D-Ala). ATP + UDP-N-acetylmuramoyl-L-alanyl-gamma-D-glutamyl-L-lysine + D-Alanyl-D-alanine <=> ADP + Orthophosphate + UDPMurNAc(oyl-L-Ala-D-gamma-Glu-L-Lys-D-Ala-D-Ala) (R04573, EC 6.3.2.10). Catalysed by UDP-N-acetylmuramoyl-tripeptide--D-alanyl-D-alanine ligase: LK422_15150.
- UDPMurNAc(oyl-L-Ala-D-gamma-Glu-L-Lys-D-Ala-D-Ala) + di-trans,poly-cis-Undecaprenyl phosphate => MurAc(oyl-L-Ala-D-gamma-Glu-L-Lys-D-Ala-D-Ala)-diphospho-undecaprenol. UDPMurNAc(oyl-L-Ala-D-gamma-Glu-L-Lys-D-Ala-D-Ala) + di-trans,poly-cis-Undecaprenyl phosphate <=> UMP + MurAc(oyl-L-Ala-D-gamma-Glu-L-Lys-D-Ala-D-Ala)-diphospho-undecaprenol (R05629, EC 2.7.8.13). Catalysed by phospho-N-acetylmuramoyl-pentapeptide-transferase: mraY (LK422_14290).
- MurAc(oyl-L-Ala-D-gamma-Glu-L-Lys-D-Ala-D-Ala)-diphospho-undecaprenol => Undecaprenyl-diphospho-N-acetylmuramoyl-(N-acetylglucosamine)-L-alanyl-gamma-D-glutamyl-L-lysyl-D-alanyl-D-alanine. MurAc(oyl-L-Ala-D-gamma-Glu-L-Lys-D-Ala-D-Ala)-diphospho-undecaprenol + UDP-N-acetyl-alpha-D-glucosamine <=> Undecaprenyl-diphospho-N-acetylmuramoyl-(N-acetylglucosamine)-L-alanyl-gamma-D-glutamyl-L-lysyl-D-alanyl-D-alanine + UDP (R05662, EC 2.4.1.227). Catalysed by UDP-N-acetylglucosamine--N-acetylmuramyl-(pentapeptide) pyrophosphoryl-undecaprenol N-acetylglucosamine transferase: LK422_02360.
- Undecaprenyl-diphospho-N-acetylmuramoyl-(N-acetylglucosamine)-L-alanyl-gamma-D-glutamyl-L-lysyl-D-alanyl-D-alanine => Undecaprenyl-diphospho-N-acetylmuramoyl-(N-acetylglucosamine)-L-alanyl-D-isoglutaminyl-L-lysyl-D-alanyl-D-alanine. ATP + Undecaprenyl-diphospho-N-acetylmuramoyl-(N-acetylglucosamine)-L-alanyl-gamma-D-glutamyl-L-lysyl-D-alanyl-D-alanine + Ammonia <=> ADP + Orthophosphate + Undecaprenyl-diphospho-N-acetylmuramoyl-(N-acetylglucosamine)-L-alanyl-D-isoglutaminyl-L-lysyl-D-alanyl-D-alanine (R05030, EC 6.3.5.13). Catalysed by lipid II isoglutaminyl synthase (glutamine-hydrolysing): LK422_12865; lipid II isoglutaminyl synthase (glutamine-hydrolysing): LK422_12870.
- UDP-N-acetylmuramoyl-L-alanyl-D-glutamate => UDP-N-acetylmuramoyl-L-alanyl-gamma-D-glutamyl-meso-2,6-diaminopimelate. ATP + UDP-N-acetylmuramoyl-L-alanyl-D-glutamate + meso-2,6-Diaminoheptanedioate <=> ADP + Orthophosphate + UDP-N-acetylmuramoyl-L-alanyl-gamma-D-glutamyl-meso-2,6-diaminopimelate (R02788, EC 6.3.2.13). Catalysed by UDP-N-acetylmuramoyl-L-alanyl-D-glutamate--2,6-diaminopimelate ligase: LK422_14445.
- UDP-N-acetylmuramoyl-L-alanyl-gamma-D-glutamyl-meso-2,6-diaminopimelate + D-Alanyl-D-alanine => UDP-N-acetylmuramoyl-L-alanyl-D-glutamyl-6-carboxy-L-lysyl-D-alanyl-D-alanine. ATP + UDP-N-acetylmuramoyl-L-alanyl-gamma-D-glutamyl-meso-2,6-diaminopimelate + D-Alanyl-D-alanine <=> ADP + Orthophosphate + UDP-N-acetylmuramoyl-L-alanyl-D-glutamyl-6-carboxy-L-lysyl-D-alanyl-D-alanine (R04617, EC 6.3.2.10). Catalysed by UDP-N-acetylmuramoyl-tripeptide--D-alanyl-D-alanine ligase: LK422_15150.
- UDP-N-acetylmuramoyl-L-alanyl-D-glutamyl-6-carboxy-L-lysyl-D-alanyl-D-alanine + di-trans,poly-cis-Undecaprenyl phosphate => Undecaprenyl-diphospho-N-acetylmuramoyl-L-alanyl-D-glutamyl-meso-2,6-diaminopimeloyl-D-alanyl-D-alanine. UDP-N-acetylmuramoyl-L-alanyl-D-glutamyl-6-carboxy-L-lysyl-D-alanyl-D-alanine + di-trans,poly-cis-Undecaprenyl phosphate <=> UMP + Undecaprenyl-diphospho-N-acetylmuramoyl-L-alanyl-D-glutamyl-meso-2,6-diaminopimeloyl-D-alanyl-D-alanine (R05630, EC 2.7.8.13). Catalysed by phospho-N-acetylmuramoyl-pentapeptide-transferase: mraY.
- Undecaprenyl-diphospho-N-acetylmuramoyl-L-alanyl-D-glutamyl-meso-2,6-diaminopimeloyl-D-alanyl-D-alanine => Undecaprenyl-diphospho-N-acetylmuramoyl-(N-acetylglucosamine)-L-alanyl-D-glutamyl-meso-2,6-diaminopimeloyl-D-alanyl-D-alanine. Undecaprenyl-diphospho-N-acetylmuramoyl-L-alanyl-D-glutamyl-meso-2,6-diaminopimeloyl-D-alanyl-D-alanine + UDP-N-acetyl-alpha-D-glucosamine <=> Undecaprenyl-diphospho-N-acetylmuramoyl-(N-acetylglucosamine)-L-alanyl-D-glutamyl-meso-2,6-diaminopimeloyl-D-alanyl-D-alanine + UDP (R05032, EC 2.4.1.227). Catalysed by UDP-N-acetylglucosamine--N-acetylmuramyl-(pentapeptide) pyrophosphoryl-undecaprenol N-acetylglucosamine transferase: LK422_02360.
- UDP-N-acetyl-3-(1-carboxyvinyl)-D-glucosamine => UDP-N-acetylmuramate. UDP-N-acetylmuramate + NADP+ <=> UDP-N-acetyl-3-(1-carboxyvinyl)-D-glucosamine + NADPH + H+ (R03192, EC 1.3.1.98). Catalysed by UDP-N-acetylmuramate dehydrogenase: murB.
- D-Alanine <=> D-Alanyl-D-alanine. ATP + 2 D-Alanine <=> ADP + Orthophosphate + D-Alanyl-D-alanine (R01150, EC 6.3.2.4). Catalysed by D-alanine-D-alanine ligase: LK422_15155.
- di-trans,poly-cis-Undecaprenol => di-trans,poly-cis-Undecaprenyl phosphate. ATP + di-trans,poly-cis-Undecaprenol <=> ADP + di-trans,poly-cis-Undecaprenyl phosphate (R05626, EC 2.7.1.66). Catalysed by undecaprenol kinase: LK422_14075.
- trans,trans-Farnesyl diphosphate => di-trans,poly-cis-Undecaprenyl diphosphate. trans,trans-Farnesyl diphosphate + 8 Isopentenyl diphosphate <=> di-trans,poly-cis-Undecaprenyl diphosphate + 8 Diphosphate (R06447, EC 2.5.1.31). Catalysed by undecaprenyl diphosphate synthase: LK422_05935.
- di-trans,poly-cis-Undecaprenyl diphosphate => di-trans,poly-cis-Undecaprenyl phosphate. di-trans,poly-cis-Undecaprenyl diphosphate + H2O <=> di-trans,poly-cis-Undecaprenyl phosphate + Orthophosphate (R05627, EC 3.6.1.27). Catalysed by undecaprenyl-diphosphatase: LK422_03155.

## Other genes on the map
- LK422_13305: PBP1A family penicillin-binding protein [K05366; EC 2.4.99.28, 3.4.16.4]
- LK422_08750: FtsW/RodA/SpoVE family cell cycle protein [K03588; EC 2.4.99.28]
- LK422_11220: FtsW/RodA/SpoVE family cell cycle protein [K03588; EC 2.4.99.28]
- LK422_14280: putative lipid II flippase FtsW [K03588; EC 2.4.99.28]
- LK422_07260: rod shape-determining protein RodA [K05837; EC 2.4.99.28]
- LK422_14295: peptidoglycan glycosyltransferase [K08384]
- LK422_08745: penicillin-binding protein 2 [K05364]
- LK422_00175: serine hydrolase [K07258; EC 3.4.16.4]
- LK422_08870: D-alanyl-D-alanine carboxypeptidase [K07258; EC 3.4.16.4]
- LK422_08900: D-alanyl-D-alanine carboxypeptidase [K07258; EC 3.4.16.4]
- LK422_15755: D-alanyl-D-alanine carboxypeptidase [K07258; EC 3.4.16.4]
- LK422_17125: M15 family metallopeptidase [K07260; EC 3.4.17.14]

This pathway is Peptidoglycan biosynthesis - Blautia massiliensis.
KEGG pathway bmas00550
Class: Metabolism > Glycan biosynthesis and metabolism
